Arthrobacter sp. R4-81
======================

Carbohydrate-active enzymes of this genome, by CAZy family (locus or protein name [GenBank protein]).
Taxonomy ID: 2937814
Lineage: cellular organisms; Bacteria; Bacillati; Actinomycetota; Actinomycetes; Micrococcales; Micrococcaceae; Arthrobacter; unclassified Arthrobacter
Glycoside Hydrolases (GH) in 98 proteins; GlycosylTransferases (GT) in 38 proteins; Polysaccharide Lyases (PL) in 6 proteins; Carbohydrate Esterases (CE) in 11 proteins; Carbohydrate-Binding Modules (CBM) in 31 proteins

GH1 (4): M1E05_04585 [YCP99128.1]; M1E05_02650 [YCP98763.1]; M1E05_06445 [YCP99460.1]; M1E05_19870 [YCP98214.1]
GH2 (1): M1E05_02215 [YCP98689.1]
GH3 (1): M1E05_06880 [YCQ00202.1]
GH4 (1): M1E05_06835 [YCP99532.1]
GH13 (12): M1E05_17390 [YCP97767.1]; M1E05_17385 (TreS) [YCP97766.1]; M1E05_06175 [YCP99410.1]; M1E05_01415 [YCP98543.1]; M1E05_19685 [YCP98181.1]; M1E05_16695 [YCP97643.1]; M1E05_19425 [YCP98131.1]; M1E05_17405 (GlgX) [YCP97770.1]; M1E05_17350 [YCP97762.1]; M1E05_03575 [YCP98939.1]; M1E05_04450 [YCP99102.1]; M1E05_06795 (TreY) [YCP99525.1]
GH15 (2): M1E05_04605 [YCP99132.1]; M1E05_09735 [YCQ00046.1]
GH25 (1): M1E05_07850 [YCP99713.1]
GH26 (2): M1E05_12795 [YCP96949.1]; M1E05_17190 (fragment) [YCP97734.1]
GH27 (1): M1E05_19430 [YCP98132.1]
GH29+CBM32+CBM13 (1): M1E05_12595 [YCP96909.1]
GH30+CBM13 (1): M1E05_04370 [YCP99087.1]
GH31 (1): M1E05_10430 [YCP96506.1]
GH32 (5): M1E05_01480 [YCP98555.1]; M1E05_19900 [YCP98220.1]; M1E05_19655 [YCP98175.1]; M1E05_03860 [YCQ00161.1]; M1E05_03890 [YCP98994.1]
GH32+CBM38 (1): M1E05_03895 [YCP98995.1]
GH32+CBM38+CBM38+CBM38+GH32 (2): M1E05_20000 [YCQ00387.1]; M1E05_19935 [YCP98227.1]
GH33 (1): M1E05_09530 [YCQ00009.1]
GH35 (3): M1E05_00495 [YCP98373.1]; M1E05_04130 [YCP99042.1]; M1E05_12750 [YCP96940.1]
GH36 (2): M1E05_00660 [YCP98406.1]; M1E05_04855 [YCP99175.1]
GH38 (1): M1E05_17080 [YCP97713.1]
GH39+CBM35+CBM35+CBM35 (1): M1E05_01790 [YCP98614.1]
GH42 (2): M1E05_11660 [YCP96737.1]; M1E05_05150 [YCP99225.1]
GH43 (8): M1E05_00635 [YCP98401.1]; M1E05_13310 [YCP97034.1]; M1E05_13345 [YCP97040.1]; M1E05_19610 (fragment) [YCP98167.1]; M1E05_12620 [YCP96914.1]; M1E05_13330 [YCP97038.1]; M1E05_11360 [YCP96681.1]; M1E05_00640 [YCP98402.1]
GH43+CBM13+CBM13 (1): M1E05_19710 [YCP98186.1]
GH43+CBM42 (2): M1E05_19615 [YCP98168.1]; M1E05_19545 (fragment) [YCP98155.1]
GH43+CBM91 (2): M1E05_00650 [YCP98404.1]; M1E05_00135 [YCP98303.1]
GH43+GH43 (1): M1E05_10530 [YCP96526.1]
GH43+GH43+GH43 (1): M1E05_16630 [YCP97630.1]
GH51 (3): M1E05_02645 [YCP98762.1]; M1E05_13340 [YCQ00288.1]; M1E05_19485 [YCP98143.1]
GH51+CBM66 (1): M1E05_19515 [YCP98149.1]
GH63 (1): M1E05_01765 [YCP98609.1]
GH65 (1): M1E05_19010 [YCP98054.1]
GH68 (1): M1E05_03865 [YCP98990.1]
GH76 (1): M1E05_17905 [YCP97857.1]
GH77 (1): M1E05_10765 (MalQ) [YCP96572.1]
GH78 (1): M1E05_07020 [YCP99567.1]
GH91 (1): M1E05_01490 [YCP98557.1]
GH93+CBM13+CBM13 (1): M1E05_11640 [YCP96733.1]
GH93+CBM35+CBM13 (1): M1E05_02640 (fragment) [YCQ00150.1]
GH95 (1): M1E05_05220 [YCP99237.1]
GH127 (2): M1E05_02940 [YCP98817.1]; M1E05_11595 [YCP96724.1]
GH136+CBM16+CBM16 (1): M1E05_12615 [YCP96913.1]
GH146 (1): M1E05_03540 [YCP98932.1]
GH154 (1): M1E05_00490 [YCP98372.1]
GH159 (2): M1E05_19480 [YCP98142.1]; M1E05_10500 (fragment) [YCP96520.1]
GH172 (1): M1E05_19650 [YCP98174.1]
GH176 (5): M1E05_10945 [YCP96603.1]; M1E05_19965 [YCP98232.1]; M1E05_03985 [YCP99013.1]; M1E05_18715 [YCP97999.1]; M1E05_00015 [YCP98280.1]
GH184 (2): M1E05_20335 [YCQ00462.1]; M1E05_07225 [YCP99602.1]
GHnc (1): M1E05_09975 (MltG) [YCQ00085.1]
GHnc+CBM50 (1): M1E05_16715 [YCP97646.1]
GT1 (3): M1E05_15240 (fragment) [YCP97384.1]; M1E05_17020 [YCP97703.1]; M1E05_16135 [YCP97539.1]
GT2 (10): M1E05_08260 [YCP99785.1]; M1E05_07820 [YCP99707.1]; M1E05_07800 [YCP99703.1]; M1E05_01020 [YCP98470.1]; M1E05_05190 [YCP99232.1]; M1E05_10590 [YCP96538.1]; M1E05_12800 [YCQ00280.1]; M1E05_15230 [YCP97382.1]; M1E05_04180 [YCP99049.1]; M1E05_07785 [YCP99700.1]
GT4 (10): M1E05_06825 (MshA) [YCP99531.1]; M1E05_10080 [YCQ00104.1]; M1E05_17745 [YCP97830.1]; M1E05_07780 [YCP99699.1]; M1E05_18855 [YCP98026.1]; M1E05_14690 [YCQ00312.1]; M1E05_00010 [YCP98279.1]; M1E05_16060 [YCP97525.1]; M1E05_10820 (GlgA) [YCP96582.1]; M1E05_05635 [YCP99312.1]
GT4+GT4 (1): M1E05_05645 (fragment) [YCQ00187.1]
GT9 (2): M1E05_18835 [YCP98023.1]; M1E05_18865 [YCP98028.1]
GT20 (1): M1E05_17325 [YCQ00352.1]
GT26 (1): M1E05_08255 [YCP99784.1]
GT28 (1): M1E05_13610 (MurG) [YCP97092.1]
GT35 (1): M1E05_17395 (GlgP) [YCP97768.1]
GT39 (1): M1E05_15370 [YCP97406.1]
GT51 (2): M1E05_04785 [YCP99162.1]; M1E05_04410 [YCP99095.1]
GT83 (1): M1E05_01165 [YCP98495.1]
GT119 (2): M1E05_00960 [YCP98458.1]; M1E05_13615 (FtsW) [YCP97093.1]
GTnc (2): M1E05_18860 [YCP98027.1]; M1E05_15420 [YCP97416.1]
PL1 (1): M1E05_03760 [YCP98970.1]
PL1+CE8 (2): M1E05_00110 [YCP98298.1]; M1E05_00105 (fragment) [YCP98297.1]
PL11 (1): M1E05_19265 [YCP98102.1]
PL33 (1): M1E05_00540 [YCP98382.1]
CE4 (1): M1E05_13935 [YCP97149.1]
CE9 (2): M1E05_17930 [YCP97861.1]; M1E05_12765 (NagA) [YCP96943.1]
CE12 (1): M1E05_05185 (fragment) [YCP99231.1]
CE12+CE8 (1): M1E05_03755 [YCP98969.1]
CE12+PL11 (1): M1E05_01325 [YCP98526.1]
CE14 (2): M1E05_07565 [YCP99661.1]; M1E05_15560 (McA) [YCP97438.1]
CBM32+CBM13+GH29 (1): M1E05_02320 [YCP98705.1]
CBM35 (1): M1E05_02945 [YCP98818.1]
CBM38 (1): M1E05_19625 (fragment) [YCP98169.1]
CBM42 (1): M1E05_03275 [YCP98883.1]
CBM48+GH13 (3): M1E05_06790 (GlgX) [YCP99524.1]; M1E05_17380 [YCP97765.1]; M1E05_06800 (TreZ) [YCP99526.1]
CBM50 (2): M1E05_07715 [YCP99688.1]; M1E05_04235 [YCP99060.1]
CBM50+CBM50+CBM50+GH23 (1): M1E05_13685 [YCP97104.1]
CBM62 (1): M1E05_03980 [YCP99012.1]
CBMnc+GH26 (1): M1E05_17185 [YCP97733.1]